One subsystem of Gut microbiome atlas model msp_0579, a genome-scale metabolic model of unclassified Lachnospiraceae (metagenomic species pangenome msp_0579): 3 reactions.
The model file names no subsystems; reactions are grouped by the subsystem or pathway that their identifiers have in BiGG, VMH, KEGG or MetaCyc, so a group may be only a fragment of its pathway.

- L-Glutamate <=> D-Glutamate in the cytosol. L-Glutamate racemase (EC 5.1.1.3), no gene assigned.
- ATP + D-Glutamate + UDP-N-acetylmuramoyl-L-alanine => ADP + Phosphate + H+ + UDP-N-acetylmuramoyl-L-alanyl-D-glutamate in the cytosol. UDP-N-acetylmuramoyl-L-alanine:D-glutamate ligase(ADP-forming) (EC 6.3.2.9), no gene assigned.
- ATP + L-Alanine + UDP-MurNAc => ADP + Phosphate + H+ + UDP-N-acetylmuramoyl-L-alanine in the cytosol. UDP-N-acetylmuramate:L-alanine ligase (ADP-forming) (EC 6.3.2.8), no gene assigned.

Subsystem: D-Glutamine and D-glutamate metabolism